Organism: Bailinhaonella thermotolerans. Proteins placed by automatic annotation (unreviewed entries).

Sub-pathway: CoA from (R)-pantothenate
Step 1 of 5: pantothenate kinase (EC 2.7.1.33). Genes: coaX (D5H75_35690, A0A3A4AAV2), coaA (D5H75_32140, A0A3A4AQH4)
  (R)-pantothenate + ATP = (R)-4'-phosphopantothenate + ADP + H(+) [RHEA:16373]
Step 3 of 5: phosphopantothenoylcysteine decarboxylase (EC 4.1.1.36); phosphopantothenate--cysteine ligase (CTP) (EC 6.3.2.5). Genes: coaBC (D5H75_20120, A0A3A4AQK0)
  N-[(R)-4-phosphopantothenoyl]-L-cysteine + H(+) = (R)-4'-phosphopantetheine + CO2 [RHEA:16793]
  (R)-4'-phosphopantothenate + L-cysteine + CTP = N-[(R)-4-phosphopantothenoyl]-L-cysteine + CMP + diphosphate + H(+) [RHEA:19397]
Step 4 of 5: pantetheine-phosphate adenylyltransferase (EC 2.7.7.3). Genes: coaD (D5H75_27175, A0A3A4B098)
  (R)-4'-phosphopantetheine + ATP + H(+) = 3'-dephospho-CoA + diphosphate [RHEA:19801]
Step 5 of 5: dephospho-CoA kinase (EC 2.7.1.24). Genes: coaE (D5H75_28510, A0A3A4A7Z5)
  3'-dephospho-CoA + ATP = ADP + CoA + H(+) [RHEA:18245]

Pathway: coenzyme A biosynthesis (cofactor biosynthesis) in Bailinhaonella thermotolerans.
